L-proline degradation into L-glutamate in Litoreibacter meonggei

Class: Amino-acid degradation. Proteins placed by automatic annotation (unreviewed entries).

Sub-pathway: L-glutamate from L-proline
Step 2 of 2: L-glutamate gamma-semialdehyde dehydrogenase (EC 1.2.1.88); proline dehydrogenase (EC 1.5.5.2). Genes: BCF46_0741 (A0A497X5H6)
  L-glutamate 5-semialdehyde + NAD(+) + H2O = L-glutamate + NADH + 2 H(+) [RHEA:30235]
  L-proline + a quinone = (S)-1-pyrroline-5-carboxylate + a quinol + H(+) [RHEA:23784]
